Carbohydrate metabolism

Organism: Medicago truncatula
Source: Plant Reactome R-MTR-2883407; GO: carbohydrate metabolic process (GO:0005975)

Inferred computationally, by protein orthology, from the curated rice pathway; names of forms and residue numbers follow that pathway's proteins.

Part of: Metabolism and regulation
Contains the pathways:
- CMP-KDO biosynthesis II (from D-arabinose 5-phosphate)
- Cytosolic glycolysis
- Plastid glycolysis
- Calvin cycle
- Dolichyl-diphosphooligosaccharide biosynthesis
- Stachyose biosynthesis
- Cellulose biosynthesis
- Starch biosynthesis
- Sucrose biosynthesis
- GDP-D-rhamnose biosynthesis
- GDP-L-fucose biosynthesis I (from GDP-D-mannose)
- GDP-mannose metabolism
- Peptidoglycan biosynthesis I
- UDP-D-glucuronate biosynthesis (from myo-inositol)
- UDP-D-xylose biosynthesis
- UDP-L-arabinose biosynthesis and transport
- UDP-D-apiose biosynthesis
- Fructan biosynthesis
- Galactose degradation II
- Glycerol degradation I
- Mannose degradation
- Trehalose biosynthesis I
- Trehalose degradation II
- Xylan biosynthesis
- Xyloglucan biosynthesis
- Xylogalacturonan biosynthesis
- Xylose degradation

Genes (sub-pathways included) (192): LOC112416064, LOC112416240, LOC112417484, LOC112421318, LOC11405596, LOC11405889, LOC11406035, LOC11406771, LOC11407566, LOC11407960, LOC11408199, LOC11409058, LOC11410188, LOC11410522, LOC11411361, LOC11412336, LOC11412568, LOC11413679, LOC11413693, LOC11414320, LOC11414896, LOC11415811, LOC11416430, LOC11416512, LOC11417070, LOC11417144, LOC11418335, LOC11418689, LOC11418715, LOC11419626, LOC11419875, LOC11421272, LOC11421390, LOC11421510, LOC11421652, LOC11421702, LOC11421966, LOC11422753, LOC11422963, LOC11422976, LOC11423341, LOC11423352, LOC11423632, LOC11424367, LOC11424739, LOC11425026, LOC11425676, LOC11426025, LOC11426345, LOC11426543, LOC11426766, LOC11426910, LOC11427173, LOC11427482, LOC11427675, LOC11428156, LOC11428219, LOC11428387, LOC11428874, LOC11429397, LOC11429491, LOC11430038, LOC11430218, LOC11430993, LOC11431375, LOC11432151, LOC11433144, LOC11433233, LOC11433706, LOC11433892, LOC11434432, LOC11434660, LOC11434670, LOC11436552, LOC11436613, LOC11436930, LOC11437095, LOC11437185, LOC11437530, LOC11439983, LOC11440412, LOC11440675, LOC11440770, LOC11441068, LOC11441786, LOC11442032, LOC11442099, LOC11442877, LOC11443131, LOC11443809, LOC11445217, LOC11445818, LOC11446673, LOC11446733, LOC120576861, LOC25479573, LOC25479576, LOC25479856, LOC25480941, LOC25482569, LOC25482857, LOC25483624, LOC25483746, LOC25483885, LOC25484199, LOC25484218, LOC25484575, LOC25484818, LOC25484926, LOC25485417, LOC25485453, LOC25485999, LOC25486118, LOC25486162, LOC25486356, LOC25486575, LOC25487194, LOC25487887, LOC25488231, LOC25488811, LOC25488823, LOC25488882, LOC25488992, LOC25489545, LOC25489625, LOC25489712, LOC25489883, LOC25490116, LOC25490207, LOC25490289, LOC25490305, LOC25490535, LOC25491860, LOC25492333, LOC25493390, LOC25493828, LOC25493830, LOC25493840, LOC25494274, LOC25494359, LOC25494828, LOC25495112, LOC25495142, LOC25495425, LOC25495698, LOC25497418, LOC25497422, LOC25497424, LOC25497425, LOC25497434, LOC25497598, LOC25497874, LOC25498664, LOC25499096, LOC25499344, LOC25499360, LOC25499361, LOC25499513, LOC25499615, LOC25500368, LOC25500617, LOC25501056, LOC25501162, LOC25501287, LOC25502020, LOC25502053, LOC25502196, LOC25502234, LOC25502241, LOC25502427, gene15044, gene15722, gene15723, gene16111, gene16362, gene17394, gene19965, gene26688, gene26777, gene29318, gene31786, gene3297, gene3471, gene34727, gene34728, gene49203, gene49204, gene50790, gene5262, gene6465, gene8055, gene9446